Organism: Halococcus morrhuae DSM 1307. Proteins placed by automatic annotation (unreviewed entries).

Other members. Genes: C448_09517 (M0MDJ1)

Pathway: protein glycosylation (protein modification) in Halococcus morrhuae DSM 1307.
